Pathway: Glycerolipid metabolism - Parabacteroides sp. CT06
KEGG pathway parc00561
Organism: Parabacteroides sp. CT06 (Prokaryotes > Bacteria > Bacteroidota > Parabacteroides)
The steps and any description are KEGG's general ones. This genome's genes are matched to them by orthology.
Class: Metabolism > Lipid metabolism

## Reactions
1-Acyl-sn-glycerol 3-phosphate => Phosphatidate. Phosphatidate + CoA <=> 1-Acyl-sn-glycerol 3-phosphate + Acyl-CoA (R02241, EC 2.3.1.51). Catalysed by 1-acyl-sn-glycerol-3-phosphate acyltransferase: CI960_17850.
Glycerol => sn-Glycerol 3-phosphate. ATP + Glycerol <=> ADP + sn-Glycerol 3-phosphate (R00847, EC 2.7.1.30). Catalysed by glycerol kinase: glpK (CI960_13340).
1,2-Diacyl-sn-glycerol => Phosphatidate. ATP + 1,2-Diacyl-sn-glycerol <=> ADP + Phosphatidate (R02240, EC 2.7.1.107). Catalysed by diacylglycerol kinase (ATP): CI960_14875.
Digalactosyl-diacylglycerol => 1,2-Diacyl-3-beta-D-galactosyl-sn-glycerol. Digalactosyl-diacylglycerol + H2O <=> 1,2-Diacyl-3-beta-D-galactosyl-sn-glycerol + D-Galactose (R04470, EC 3.2.1.22). Catalysed by alpha-galactosidase: CI960_03555, CI960_12805.
Glycerone => Glycerone phosphate. Phosphoenolpyruvate + Glycerone <=> Pyruvate + Glycerone phosphate (R01012, EC 2.7.1.121). Catalysed by phosphoenolpyruvate---glycerone phosphotransferase subunit DhaK: CI960_07095; phosphoenolpyruvate---glycerone phosphotransferase subunit DhaL: CI960_07100.
D-Glycerate => 2-Phospho-D-glycerate. D-Glycerate + ATP <=> 2-Phospho-D-glycerate + ADP (R08572, EC 2.7.1.165). Catalysed by glycerate 2-kinase: CI960_21835.
